Organism: Rhynchophorus ferrugineus. Proteins placed by automatic annotation (unreviewed entries).

Sub-pathway: L-arginine from L-ornithine and carbamoyl phosphate
Step 2 of 3: argininosuccinate synthase (EC 6.3.4.5). Genes: GWI33_009199 (A0A834IBU8)
  L-citrulline + L-aspartate + ATP = 2-(N(omega)-L-arginino)succinate + AMP + diphosphate + H(+) [RHEA:10932]

Not placed at a step:
Other members. Genes: GWI33_010033 (A0A834I9R6), GWI33_010091 (A0A834M9A5)

Pathway: L-arginine biosynthesis (amino-acid biosynthesis) in Rhynchophorus ferrugineus.
